# Redox homeostasis > enzymatic reactive oxygen scavenging > superoxide dismutase activities > copper chaperone (CCS)

Organism: Micromonas commoda
Source: MapMan bin assignment (PLAZA 5.0)

Genes assigned to this bin (1):
- MCO04G010

Identifier: 10.2.1.4
Parent bin: Redox homeostasis > enzymatic reactive oxygen scavenging > superoxide dismutase activities
